Organism: Methylomonas lenta. Proteins placed by automatic annotation (unreviewed entries).

Sub-pathway: spermidine from putrescine
Step 1 of 1: spermidine synthase (EC 2.5.1.16). Genes: speE (A1359_00905, A0A177NBQ6)
  S-adenosyl 3-(methylsulfanyl)propylamine + putrescine = S-methyl-5'-thioadenosine + spermidine + H(+) [RHEA:12721]

Pathway: spermidine biosynthesis (amine and polyamine biosynthesis) in Methylomonas lenta.
